A KEGG organism pathway
Organism: Microbacterium invictum (Prokaryotes > Bacteria > Actinomycetota > Microbacterium)
The steps and any description are KEGG's general ones. This genome's genes are matched to them by orthology.

## Reactions
  15-cis-Phytoene => all-trans-Phytofluene. 15-cis-Phytoene + Acceptor <=> all-trans-Phytofluene + Reduced acceptor (R09692, EC 1.3.99.28, 1.3.99.29, 1.3.99.31). Catalysed by phytoene desaturase: crtI (T9R20_16180).
  all-trans-Phytofluene => all-trans-zeta-Carotene. all-trans-Phytofluene + Acceptor <=> all-trans-zeta-Carotene + Reduced acceptor (R04787, EC 1.3.99.28, 1.3.99.29, 1.3.99.31). Catalysed by phytoene desaturase: crtI.
  all-trans-zeta-Carotene => all-trans-Neurosporene. all-trans-zeta-Carotene + Reduced acceptor + Oxygen <=> all-trans-Neurosporene + 2 H2O + Acceptor (R04798, EC 1.3.99.26, 1.3.99.28, 1.3.99.31). Catalysed by phytoene desaturase: crtI.
  all-trans-Neurosporene => Lycopene. all-trans-Neurosporene + Reduced acceptor + Oxygen <=> Lycopene + Acceptor + 2 H2O (R04800, EC 1.3.99.26, 1.3.99.31). Catalysed by phytoene desaturase: crtI.

The pathway described above: Carotenoid biosynthesis - Microbacterium invictum
KEGG pathway minv00906
Class: Metabolism > Metabolism of terpenoids and polyketides
